L-phenylalanine biosynthesis in Saccharicrinis fermentans DSM 9555 = JCM 21142

Class: Amino-acid biosynthesis. Proteins placed by automatic annotation (unreviewed entries).

Sub-pathway: phenylpyruvate from prephenate
Step 1 of 1: prephenate dehydratase (EC 4.2.1.51). Genes: JCM21142_41639 (W7Y4G0)
  prephenate + H(+) = 3-phenylpyruvate + CO2 + H2O [RHEA:21648]
